# Ubiquitin mediated proteolysis - Ficedula albicollis (collared flycatcher)
KEGG pathway fab04120
Organism: Ficedula albicollis (collared flycatcher) (Eukaryotes > Animals > Birds > Passeriformes)
Projected from a reference pathway through KEGG orthologs, so not all of it need apply to this organism.
Class: Genetic Information Processing > Folding, sorting and degradation

Genes
UBB (101806000): ubiquitin B [K08770]
UBC (101807900): polyubiquitin-B [K08770]
RPS27A (101810354): ribosomal protein S27a [K02977]
UBA7 (101811664): ubiquitin like modifier activating enzyme 7 [K03178; EC 6.2.1.45]
UBA2 (101806564): ubiquitin like modifier activating enzyme 2 [K10685; EC 6.2.1.45]
UBA3 (101809994): ubiquitin like modifier activating enzyme 3 [K10686; EC 6.2.1.64]
UBA6 (101814409): ubiquitin like modifier activating enzyme 6 [K10699; EC 6.2.1.45]
UBE2A (101808916): ubiquitin conjugating enzyme E2 A [K10573; EC 2.3.2.23]
UBE2B (101814370): ubiquitin conjugating enzyme E2 B [K10574; EC 2.3.2.23]
UBE2C (101811088): ubiquitin conjugating enzyme E2 C [K06688; EC 2.3.2.23]
UBE2D2 (101810375): ubiquitin conjugating enzyme E2 D2 [K06689; EC 2.3.2.23]
UBE2D3 (101815848): ubiquitin conjugating enzyme E2 D3 [K06689; EC 2.3.2.23]
UBE2E1 (101817786): ubiquitin-conjugating enzyme E2 E1 [K20217; EC 2.3.2.23]
UBE2E2 (101818227): ubiquitin-conjugating enzyme E2 E2 [K20217; EC 2.3.2.23]
UBE2E3 (101819173): ubiquitin conjugating enzyme E2 E3 [K20217; EC 2.3.2.23]
UBE2F (101814292): ubiquitin conjugating enzyme E2 F (putative) [K10687; EC 2.3.2.34]
UBE2G1 (101810072): ubiquitin conjugating enzyme E2 G1 [K10575; EC 2.3.2.23]
UBE2G2 (101814171): ubiquitin conjugating enzyme E2 G2 [K04555; EC 2.3.2.23]
UBE2H (101812343): ubiquitin conjugating enzyme E2 H [K10576; EC 2.3.2.23]
UBE2I (101813770): ubiquitin conjugating enzyme E2 I [K10577]
UBE2J1 (101812353): ubiquitin conjugating enzyme E2 J1 [K10578; EC 2.3.2.23]
UBE2J2 (101807602): ubiquitin conjugating enzyme E2 J2 [K04554; EC 2.3.2.23]
UBE2K (101814537): ubiquitin conjugating enzyme E2 K [K04649; EC 2.3.2.23]
UBE2L3 (101807096): ubiquitin conjugating enzyme E2 L3 [K04552; EC 2.3.2.23]
UBE2L6 (101821859): ubiquitin conjugating enzyme E2 L6 [K04552; EC 2.3.2.23]
UBE2N (101815833): ubiquitin conjugating enzyme E2 N [K10580; EC 2.3.2.23]
UBE2O (101817887): ubiquitin conjugating enzyme E2 O [K10581; EC 2.3.2.24]
UBE2Q1 (101808765): ubiquitin conjugating enzyme E2 Q1 [K10582; EC 2.3.2.23]
UBE2QL1 (101809045): ubiquitin conjugating enzyme E2 Q family like 1 [K10582; EC 2.3.2.23]
UBE2Q2 (101813433): ubiquitin conjugating enzyme E2 Q2 [K10582; EC 2.3.2.23]
UBE2R2 (101816921): ubiquitin conjugating enzyme E2 R2 [K02207; EC 2.3.2.23]
CDC34 (101821489): cell division cycle 34 [K02207; EC 2.3.2.23]
UBE2W (101813609): ubiquitin conjugating enzyme E2 W [K10688; EC 2.3.2.23, 2.3.2.25]
BIRC6 (101809247): baculoviral IAP repeat containing 6 [K10586; EC 2.3.2.23]
UBE3A (101809219): ubiquitin protein ligase E3A [K10587; EC 2.3.2.26]
UBE3B (101817354): ubiquitin protein ligase E3B [K10588; EC 2.3.2.26]
UBE3C (101808657): ubiquitin protein ligase E3C [K10589; EC 2.3.2.26]
SMURF2 (101807526): SMAD specific E3 ubiquitin protein ligase 2 [K04678; EC 2.3.2.26]
SMURF1 (101817482): SMAD specific E3 ubiquitin protein ligase 1 [K04678; EC 2.3.2.26]
ITCH (101813986): itchy E3 ubiquitin protein ligase [K05632; EC 2.3.2.26]
WWP1 (101818641): WW domain containing E3 ubiquitin protein ligase 1 [K05633; EC 2.3.2.26]
WWP2 (101820426): WW domain containing E3 ubiquitin protein ligase 2 [K05630; EC 2.3.2.26]
TRIP12 (101806365): thyroid hormone receptor interactor 12 [K10590; EC 2.3.2.26]
NEDD4 (101811076): neural precursor cell expressed, developmentally down-regulated 4, E3 ubiquitin protein ligase [K10591; EC 2.3.2.26]
NEDD4L (101811620): neural precursor cell expressed, developmentally down-regulated 4-like, E3 ubiquitin protein ligase [K13305; EC 2.3.2.26]
UBR5 (101812152): ubiquitin protein ligase E3 component n-recognin 5 [K10593; EC 2.3.2.26]
HERC1 (101821199): HECT and RLD domain containing E3 ubiquitin protein ligase family member 1 [K10594; EC 2.3.2.26]
HERC2 (101810775): HECT and RLD domain containing E3 ubiquitin protein ligase 2 [K10595; EC 2.3.2.26]
HERC4 (101811147): HECT and RLD domain containing E3 ubiquitin protein ligase 4 [K10615; EC 2.3.2.26]
UBE4A (101811483): ubiquitination factor E4A [K10596; EC 2.3.2.27]
UBE4B (101810202): ubiquitination factor E4B [K10597; EC 2.3.2.27]
STUB1 (101812383): STIP1 homology and U-box containing protein 1 [K09561; EC 2.3.2.27]
PPIL2 (101807656): peptidylprolyl isomerase like 2 [K10598; EC 5.2.1.8]
PRPF19 (101815719): pre-mRNA processing factor 19 [K10599; EC 2.3.2.27]
UBOX5 (101819882): U-box domain containing 5 [K10600; EC 2.3.2.27]
MDM2 (101813089): MDM2 proto-oncogene [K06643; EC 2.3.2.27]
CBL (101810639): Cbl proto-oncogene [K04707; EC 2.3.2.27]
CBLB (101810847): Cbl proto-oncogene B [K22517; EC 2.3.2.27]
PRKN (101810988): parkin RBR E3 ubiquitin protein ligase [K04556; EC 2.3.2.31]
SIAH1 (101817349): siah E3 ubiquitin protein ligase 1 [K04506; EC 2.3.2.27]
TRAF6 (101817601): TNF receptor associated factor 6 [K03175; EC 2.3.2.27]
MAP3K1 (101807669): mitogen-activated protein kinase kinase kinase 1 [K04416; EC 2.7.11.25]
COP1 (101808738): ring finger and WD repeat domain 2 [K10143; EC 2.3.2.27]
RCHY1 (101820010): ring finger and CHY zinc finger domain containing 1 [K10144; EC 2.3.2.27]
BIRC2 (101821374): baculoviral IAP repeat containing 2 [K16060]
XIAP (101819741): X-linked inhibitor of apoptosis [K04725; EC 2.3.2.27]
BIRC7 (101816602): baculoviral IAP repeat containing 7 [K16061]
PIAS1 (101816385): protein inhibitor of activated STAT 1 [K04706; EC 2.3.2.-]
PIAS2 (101813993): protein inhibitor of activated STAT 2 [K16063; EC 2.3.2.-]
PIAS4 (101814254): protein inhibitor of activated STAT 4 [K16065; EC 2.3.2.27]
NHLRC1 (101821310): NHL repeat containing E3 ubiquitin protein ligase 1 [K10602; EC 2.3.2.27]
101813297: autoimmune regulator-like [K10603]
MGRN1 (101815667): mahogunin ring finger 1 [K10604; EC 2.3.2.27]
BRCA1 (101814437): BRCA1, DNA repair associated [K10605; EC 2.3.2.27]
FANCL (101817918): Fanconi anemia complementation group L [K10606; EC 2.3.2.27]
MID1 (101821567): midline 1 [K08285; EC 2.3.2.27]
TRIM32 (101814045): tripartite motif containing 32 [K10607; EC 2.3.2.27]
TRIM37 (101814304): tripartite motif containing 37 [K10608; EC 2.3.2.27]
RBX1 (101806409): ring-box 1 [K03868; EC 2.3.2.32]
CUL1 (101810352): cullin 1 [K03347]
SKP1 (101813841): S-phase kinase associated protein 1 [K03094]
BTRC (101812833): beta-transducin repeat containing E3 ubiquitin protein ligase [K03362]
FBXW11 (101812846): F-box and WD repeat domain containing 11 [K03362]
SKP2 (101810388): S-phase kinase associated protein 2 [K03875]
101806524: F-box/WD repeat-containing protein 7-like [K10260]
FBXW7 (101809774): F-box and WD repeat domain containing 7 [K10260]
FBXO2 (101819113): F-box only protein 2 [K10099]
FBXO4 (101809017): F-box protein 4 [K10291]
CUL2 (101814651): cullin 2 [K03870]
ELOC (101819620): elongin C [K03872]
VHL (101814622): von Hippel-Lindau tumor suppressor [K03871]
CUL3 (101818194): cullin 3 [K03869]
KLHL13 (101811714): kelch like family member 13 [K10447]
101811746: rho-related BTB domain-containing protein 2-like [K07868]
RHOBTB2 (101816605): Rho related BTB domain containing 2 [K07868]
RHOBTB1 (101821602): Rho related BTB domain containing 1 [K07868]
CUL4B (101805658): cullin 4B [K10609]
CUL4A (101820105): cullin 4A [K10609]
DDB1 (101813893): damage specific DNA binding protein 1 [K10610]
DDB2 (101813959): damage specific DNA binding protein 2 [K10140]
ERCC8 (101814912): ERCC excision repair 8, CSA ubiquitin ligase complex subunit [K10570]
DET1 (101807645): de-etiolated homolog 1 (Arabidopsis) [K10571]
RNF7 (101811778): ring finger protein 7 [K10611]
CUL5 (101810578): cullin 5 [K10612]
SOCS1 (101818258): suppressor of cytokine signaling 1 [K04694]
SOCS3 (101810199): suppressor of cytokine signaling 3 [K04696]
FBXW8 (101816136): F-box and WD repeat domain containing 8 [K10264]
ANAPC11 (101807401): anaphase promoting complex subunit 11 [K03358]
ANAPC2 (101821144): anaphase promoting complex subunit 2 [K03349]
CDC20 (101811655): cell division cycle 20 [K03363]
FZR1 (101807726): fizzy/cell division cycle 20 related 1 [K03364]
ANAPC1 (101819470): anaphase promoting complex subunit 1 [K03348]
CDC27 (101817437): cell division cycle 27 [K03350]
ANAPC4 (101807496): anaphase promoting complex subunit 4 [K03351]
ANAPC5 (101815156): anaphase promoting complex subunit 5 [K03352]
CDC16 (101806086): cell division cycle 16 [K03353]
ANAPC7 (101816780): anaphase promoting complex subunit 7 [K03354]
CDC23 (101812010): cell division cycle 23 [K03355]
ANAPC10 (101807314): anaphase promoting complex subunit 10 [K03357]
CDC26 (101820166): cell division cycle 26 [K03359]
ANAPC13 (101818060): anaphase promoting complex subunit 13 [K12456]
ANAPC15 (101814781): anaphase promoting complex subunit 15 [K25228]
ANAPC16 (101806113): anaphase promoting complex subunit 16 [K25229]
